One subsystem of EMBL GEMs Roseovarius mucosus SMR3, a genome-scale metabolic model of Roseovarius mucosus SMR3: 19 reactions and 14 genes.
The model file names no subsystems; reactions are grouped by the subsystem or pathway that their identifiers have in BiGG, VMH, KEGG or MetaCyc, so a group may be only a fragment of its pathway.

1. Acetaldehyde reversible transport
   Acetaldehyde [extracellular space] ⇌ Acetaldehyde [cytosol]
   Genes: none (spontaneous)

2. L alanine reversible transport via proton symport
   L-Alanine [extracellular space] + H+ [extracellular space] ⇌ L-Alanine [cytosol] + H+ [cytosol]
   Genes: WP_008281833.1

3. Alanine-Sodium symporter
   L-Alanine [extracellular space] + Sodium [extracellular space] → L-Alanine [cytosol] + Sodium [cytosol]
   Genes: WP_008281833.1

4. L arganine reversible transport via proton symport
   L-Arginine [extracellular space] + H+ [extracellular space] → L-Arginine [cytosol] + H+ [cytosol]
   Genes: WP_008282879.1

5. Lysine/Cadaverine antiporter
   1,5-Diaminopentane [cytosol] + H+ [extracellular space] + L-Lysine [extracellular space] → H+ [cytosol] + L-Lysine [cytosol] + 1,5-Diaminopentane [extracellular space]

6. CO2 transporter via diffusion
   CO2 [extracellular space] ⇌ CO2 [cytosol]
   Genes: none (spontaneous)

7. Ethanolamine transport via diffusion  extracellular
   Ethanolamine [extracellular space] ⇌ Ethanolamine [cytosol]

8. Glycine reversible transport via proton symport
   Glycine [extracellular space] + H+ [extracellular space] ⇌ Glycine [cytosol] + H+ [cytosol]
   Genes: WP_008281833.1

9. H2O transport via diffusion
   H2O [extracellular space] ⇌ H2O [cytosol]
   Genes: WP_081506875.1 (can also be spontaneous)

10. H2St
   Hydrogen sulfide [extracellular space] ⇌ Hydrogen sulfide [cytosol]
   Genes: none (spontaneous)

11. Potassium reversible transport  via proton symport
   H+ [extracellular space] + Potassium [extracellular space] → H+ [cytosol] + Potassium [cytosol]
   Genes: WP_008280480.1 or WP_081506054.1

12. Sodium proton antiporter  HNA is 11
   Sodium [cytosol] + H+ [extracellular space] → H+ [cytosol] + Sodium [extracellular space]
   Genes: WP_008281175.1 or WP_008281177.1 or WP_008281181.1 or WP_081507204.1 or WP_081507205.1

13. Ammonia reversible transport
   Ammonium [extracellular space] ⇌ Ammonium [cytosol]
   Genes: WP_081506830.1 (can also be spontaneous)

14. NMN permease
   NMN [extracellular space] → NMN [cytosol]

15. O2 transport  diffusion
   O2 [extracellular space] ⇌ O2 [cytosol]
   Genes: none (spontaneous)

16. Phosphate reversible transport via symport
   H+ [extracellular space] + Phosphate [extracellular space] ⇌ H+ [cytosol] + Phosphate [cytosol]
   Genes: WP_081506947.1

17. Pantothenate reversible transport via proton symport
   H+ [extracellular space] + (R)-Pantothenate [extracellular space] ⇌ H+ [cytosol] + (R)-Pantothenate [cytosol]
   Genes: WP_081506973.1

18. SO4t4 2
   2 Sodium [extracellular space] + Sulfate [extracellular space] → 2 Sodium [cytosol] + Sulfate [cytosol]
   Genes: WP_081506104.1

19. Spermidine transport out via proton antiport
   Spermidine [cytosol] + H+ [extracellular space] → H+ [cytosol] + Spermidine [extracellular space]

Subsystem: Transport, extracellular